A KEGG organism pathway
Organism: Spirosoma pollinicola (Prokaryotes > Bacteria > Bacteroidota > Spirosoma)
Derived from the reference map by orthology, which does not show that the pathway is active here.

## Interactions and regulation (reference wiring, genes placed by orthology)
Key: -> activation, -| inhibition, => induced expression, =| repressed expression, --- binding, -+- dissociation, ..> indirect effect, -/- lost interaction, ... state change.
CWM47_03105 [acrA] group (CWM47_03105 [acrA], CWM47_07830 [acrA], CWM47_09180 [acrA], CWM47_13230 [acrA], CWM47_13485 [acrA], CWM47_14885 [acrA], CWM47_18570 [acrA], CWM47_23515 [acrA], CWM47_27235 [acrA], CWM47_28055 [acrA], CWM47_30290 [acrA]) --- CWM47_03100 [acrB] group (CWM47_03100 [acrB], CWM47_07835 [acrB], CWM47_09175 [acrB], CWM47_13235 [acrB], CWM47_13480 [acrB], CWM47_14895 [acrB], CWM47_18565 [acrB], CWM47_23520 [acrB], CWM47_27240 [acrB], CWM47_28060 [acrB], CWM47_30295 [acrB])
the complex of CWM47_03105 [acrA] group + CWM47_03100 [acrB] group --- CWM47_00125 [tolC] group (CWM47_00125 [tolC], CWM47_03875 [tolC], CWM47_05190 [tolC], CWM47_06430 [tolC], CWM47_07825 [tolC], CWM47_07885 [tolC], CWM47_09170 [tolC], CWM47_13475 [tolC], CWM47_23510 [tolC], CWM47_25245 [tolC], CWM47_27230 [tolC], CWM47_28065 [tolC], CWM47_29725 [tolC])
CWM47_24230 [lpxA] -> KDO2-lipid A

## Genes
CWM47_06820: N-acetylmuramoyl-L-alanine amidase [K01448; EC 3.5.1.28]
CWM47_26515: N-acetylmuramoyl-L-alanine amidase [K01448; EC 3.5.1.28]
CWM47_11185: serine protease [K04771; EC 3.4.21.107]
CWM47_03105: efflux RND transporter periplasmic adaptor subunit [K03585]
CWM47_07830: efflux RND transporter periplasmic adaptor subunit [K03585]
CWM47_09180: efflux RND transporter periplasmic adaptor subunit [K03585]
CWM47_13230: efflux RND transporter periplasmic adaptor subunit [K03585]
CWM47_13485: efflux RND transporter periplasmic adaptor subunit [K03585]
CWM47_14885: efflux RND transporter periplasmic adaptor subunit [K03585]
CWM47_18570: efflux transporter periplasmic adaptor subunit [K03585]
CWM47_23515: efflux transporter periplasmic adaptor subunit [K03585]
CWM47_27235: efflux RND transporter periplasmic adaptor subunit [K03585]
CWM47_28055: efflux RND transporter periplasmic adaptor subunit [K03585]
CWM47_30290: efflux transporter periplasmic adaptor subunit [K03585]
CWM47_03100: hydrophobe/amphiphile efflux-1 family RND transporter [K18138]
CWM47_07835: hydrophobe/amphiphile efflux-1 family RND transporter [K18138]
CWM47_09175: acriflavin resistance protein [K18138]
CWM47_13235: acriflavin resistance protein [K18138]
CWM47_13480: AcrB/AcrD/AcrF family protein [K18138]
CWM47_14895: RND transporter [K18138]
CWM47_18565: hydrophobe/amphiphile efflux-1 family RND transporter [K18138]
CWM47_23520: acriflavin resistance protein [K18138]
CWM47_27240: multidrug transporter AcrB [K18138]
CWM47_28060: acriflavin resistance protein [K18138]
CWM47_28180: acriflavine resistance protein
CWM47_30295: acriflavin resistance protein [K18138]
CWM47_00125: TolC family protein [K12340]
CWM47_03875: TolC family protein [K12340]
CWM47_05190: TolC family protein [K12340]
CWM47_06430: transporter [K12340]
CWM47_07825: transporter [K12340]
CWM47_07885: hypothetical protein [K12340]
CWM47_09170: TolC family protein [K12340]
CWM47_13475: TolC family protein [K12340]
CWM47_23510: TolC family protein [K12340]
CWM47_25245: transporter [K12340]
CWM47_27230: transporter [K12340]
CWM47_28065: TolC family protein [K12340]
CWM47_29725: transporter [K12340]
CWM47_24230: acyl-[acyl-carrier-protein]--UDP-N-acetylglucosamine O-acyltransferase [K00677; EC 2.3.1.129]

The pathway described above: Cationic antimicrobial peptide (CAMP) resistance - Spirosoma pollinicola
KEGG pathway spir01503
Class: Human Diseases > Drug resistance: antimicrobial
